Pathway: C5-Branched dibasic acid metabolism - Polynucleobacter tropicus
KEGG pathway ptrp00660
Organism: Polynucleobacter tropicus (Prokaryotes > Bacteria > Betaproteobacteria > Polynucleobacter)
Derived from the reference map by orthology, which does not show that the pathway is active here.
Class: Metabolism > Carbohydrate metabolism

[Isoleucine biosynthesis, pyruvate => 2-oxobutanoate (module M00535, partly present)]
Step 1: Pyruvate => (R)-2-Methylmalate. Reaction R07399. No gene is listed for this step.
Step 2: (R)-2-Methylmalate <=> 2-Methylmaleate. (R)-2-Methylmalate <=> 2-Methylmaleate + H2O (R03896, EC 4.2.1.35). Catalysed by 3-isopropylmalate/(R)-2-methylmalate dehydratase large subunit: leuC (DCO17_06140); 3-isopropylmalate/(R)-2-methylmalate dehydratase small subunit: leuD (DCO17_06130).
Step 3: 2-Methylmaleate <=> D-erythro-3-Methylmalate. 2-Methylmaleate + H2O <=> D-erythro-3-Methylmalate (R03898, EC 4.2.1.35). Catalysed by 3-isopropylmalate/(R)-2-methylmalate dehydratase large subunit: leuC; 3-isopropylmalate/(R)-2-methylmalate dehydratase small subunit: leuD.
Step 4: D-erythro-3-Methylmalate <=> 2-Oxobutanoate. 2-Oxobutanoate + CO2 + NADH + H+ <=> D-erythro-3-Methylmalate + NAD+ (R00994, EC 1.1.1.85). Catalysed by 3-isopropylmalate dehydrogenase: leuB (DCO17_06125).

[Further reactions]
* Pyruvate => (S)-2-Acetolactate. (S)-2-Acetolactate + CO2 <=> 2 Pyruvate (R00226, EC 2.2.1.6). Catalysed by acetolactate synthase I/II/III large subunit: DCO17_04705, DCO17_05640; acetolactate synthase I/III small subunit: DCO17_04710.
* Itaconate <=> Itaconyl-CoA. ATP + Itaconate + CoA <=> ADP + Orthophosphate + Itaconyl-CoA (R02404, EC 6.2.1.5). Catalysed by succinyl-CoA synthetase alpha subunit: DCO17_09145; succinyl-CoA synthetase beta subunit: DCO17_09150.
* Itaconyl-CoA <=> Itaconate. Succinyl-CoA + Itaconate <=> Succinate + Itaconyl-CoA (R02407, EC 2.8.3.-). Catalysed by itaconate CoA-transferase: DCO17_07265.
* (S)-2-Methylmalate <=> (3S)-Citramalyl-CoA. Succinyl-CoA + (S)-2-Methylmalate <=> Succinate + (3S)-Citramalyl-CoA (R03154, EC 2.8.3.22). Catalysed by itaconate CoA-transferase: DCO17_07265.
